Butanoate metabolism in Gordonibacter massiliensis (ex Traore et al. 2017)
Subsystem of 1841863.17 (emmamglass/ProbioticsAndWomensHealth), a genome-scale metabolic model of Gordonibacter massiliensis (ex Traore et al. 2017). It holds 7 reactions and 8 genes.
The model file names no subsystems; reactions are grouped by the subsystem or pathway that their identifiers have in BiGG, VMH, KEGG or MetaCyc, so a group may be only a fragment of its pathway.
Gene identifiers with a prefix, such as med:MELS_0437, appear to be sequence matches in KEGG and can belong to other species.

1. RXN-8889 (rxn25216_c), EC 2.8.3.-
   4-Hydroxybutanoate + Acetyl-CoA <=> 4-Hydroxybutyryl-CoA + Acetate  (cytosol)
   Genes: med:MELS_0437

2. rxn02527 (rxn02527_c), EC 1.1.1.-
   Butanal + NADH + H+ <=> n-Butanol + NAD  (cytosol)
   Genes: cia:BEN51_04660 or salq:SYNTR_1647

3. ENZRXN-201-RXN (rxn19673_c), EC 1.1.1.-
   NADPH + H+ + Butanal <=> NADP + n-Butanol  (cytosol)
   Genes: cia:BEN51_04660 or salq:SYNTR_1647

4. (S,S)-Butane-2,3-diol:NAD+ oxidoreductase (rxn01686_c), EC 1.1.1.76
   (S,S)-2,3-Butanediol + NAD <=> NADH + H+ + ACTN  (cytosol)
   Genes: scu:SCE1572_50390 or aym:YM304_24640 or ggh:GHH_c16920 or beo:BEH_22585

5. Acetoin:NAD+ oxidoreductase (rxn01685_c), EC 1.1.1.-, 1.1.1.304, 1.1.1.5
   ACTN + NAD <=> DTYL + NADH + H+  (cytosol)
   Genes: scu:SCE1572_50390 or aym:YM304_24640 or ggh:GHH_c16920 or beo:BEH_22585

6. (R)-Acetoin:NAD+ oxidoreductase (rxn15373_c), EC 1.1.1.303
   (-)-acetoin + NAD <=> NADH + H+ + DTYL  (cytosol)
   Genes: scu:SCE1572_50390 or ooe:OEOE_0217

7. (R,R)-Butane-2,3-diol:NAD+ oxidoreductase (rxn02112_c), EC 1.1.1.4
   BDOH + NAD <=> NADH + H+ + ACTN  (cytosol)
   Genes: scu:SCE1572_50390 or ooe:OEOE_0217

Genes: med:MELS_0437, cia:BEN51_04660, salq:SYNTR_1647, scu:SCE1572_50390, aym:YM304_24640, ggh:GHH_c16920, beo:BEH_22585, ooe:OEOE_0217